Shroom1
Organism: Mus musculus (translated from human by orthology)
Identifier: Q5SX79
Protein name: Protein Shroom1

Regulation collected from pathway and interaction resources:
1. Signalling regulators without a cited paper, each activates Shroom1: Cdc42bpa, Ppp1r12a, Rock1, Rock2 [Wang]